Succinyl-CoA degradation in Mycobacterium intracellulare ATCC 13950

Class: Ketone metabolism. Proteins placed by automatic annotation (unreviewed entries).

Other members. Genes: OCU_46700 (H8IVB2)
